beta-Alanine metabolism - Actinomyces naeslundii
KEGG pathway ane00410
Organism: Actinomyces naeslundii (Prokaryotes > Bacteria > Actinomycetota > Actinomyces)
The steps and any description are KEGG's general ones. This genome's genes are matched to them by orthology.
Class: Metabolism > Metabolism of other amino acids

Reactions
* 3-Oxopropanoate => Acetyl-CoA. 3-Oxopropanoate + CoA + NAD+ <=> Acetyl-CoA + CO2 + NADH + H+ (R00705, EC 1.2.1.18, 1.2.1.27). Catalysed by malonate-semialdehyde dehydrogenase (acetylating) / methylmalonate-semialdehyde dehydrogenase: mmsA (ATCC27039_02760).
* 3-Oxopropanoate => Acetyl-CoA. 3-Oxopropanoate + CoA + NADP+ <=> Acetyl-CoA + CO2 + NADPH + H+ (R00706, EC 1.2.1.18). Catalysed by malonate-semialdehyde dehydrogenase (acetylating) / methylmalonate-semialdehyde dehydrogenase: mmsA.
* beta-Alanine <=> 3-Oxopropanoate. beta-Alanine + 2-Oxoglutarate <=> 3-Oxopropanoate + L-Glutamate (R00908, EC 2.6.1.19). Catalysed by 4-aminobutyrate aminotransferase / (S)-3-amino-2-methylpropionate transaminase / 5-aminovalerate transaminase: gabT (ATCC27039_00990).
* beta-Alanine => Pantothenate. ATP + (R)-Pantoate + beta-Alanine <=> AMP + Diphosphate + Pantothenate (R02473, EC 6.3.2.1). Catalysed by pantoate--beta-alanine ligase: panC (ATCC27039_00830).
* L-Aspartate => beta-Alanine. L-Aspartate <=> beta-Alanine + CO2 (R00489, EC 4.1.1.11). Catalysed by aspartate 1-decarboxylase: panD (ATCC27039_00840).
